Reactions with no subsystem in unclassified Ruminococcaceae (metagenomic species pangenome msp_1637) (part 1 of 2)
Subsystem of Gut microbiome atlas model msp_1637, a genome-scale metabolic model of unclassified Ruminococcaceae (metagenomic species pangenome msp_1637). It holds 438 reactions.

reaction | equation | compartment | EC | gene rule | PMID
rxn00106: Triphosphate phosphohydrolase | Phosphate + PPi → H2O + Triphosphate | cytosol | 3.6.1.25, 3.6.1.1 | - | -
rxn00104: ATP:polyphosphate phosphotransferase | ADP + H+ + Triphosphate → ATP + PPi | cytosol | 2.7.4.1 | - | -
rxn10052: adenylate kinase (Inorganic triphosphate) | AMP + H+ + Triphosphate ⇌ ADP + PPi | cytosol | 2.7.4.3 | - | -
rxn00137: Adenosine 3',5'-bisphosphate 3'(2')-phosphohydrolase | H2O + Adenosine 3-5-bisphosphate → Phosphate + AMP + H+ | cytosol | 3.1.3.7 | - | -
rxn00144: 2,3-Diaminopropionate ammonia-lyase | H2O + H+ + 2,3-Diaminopropionate → 2 NH3 + Pyruvate | cytosol | 4.3.1.15 | - | -
rxn00466: N5-(L-1-carboxyethyl)-L-ornithine:NADP+ oxidoreductase | NADPH + Pyruvate + Ornithine + H+ → H2O + NADP + N5-(L-1-Carboxyethyl)-L-ornithine | cytosol | 1.5.1.24 | - | -
rxn00950: Cystathionine L-homocysteine-lyase (deaminating) | H2O + Cystathionine ⇌ NH3 + Pyruvate + Homocysteine | cytosol | 4.4.1.8 | - | -
rxn02185: 2-Acetolactate pyruvate-lyase (carboxylating) | TPP + ALCTT ⇌ Pyruvate + 2-Hydroxyethyl-ThPP | cytosol | 2.2.1.6 | - | -
rxn05938 | CoA + Pyruvate + Oxidizedferredoxin → CO2 + Acetyl-CoA + H+ + Reducedferredoxin | cytosol | 1.2.7.1 | - | -
rxn01133: Acetyl-CoA:maltose O-acetyltransferase | Acetyl-CoA + Maltose → CoA + Acetyl-maltose | cytosol | 2.3.1.79 | - | -
rxn01379: Acetyl-CoA:kanamycin-B N6'-acetyltransferase | Acetyl-CoA + Bekanamycin → CoA + H+ + N6'-Acetylkanamycin-B | cytosol | 2.3.1.82 | - | -
rxn02825: Acetyl-CoA:N-hydroxyarylamine O-acetyltransferase | Acetyl-CoA + N-Hydroxyarylamine → CoA + N-Acetoxyarylamine | cytosol | 2.3.1.118 | - | -
rxn06190: Acyl-CoA:beta-D-galactoside 6-acetyltransferase | Acetyl-CoA + beta-D-Galactoside → CoA + 6-Acetyl-beta-D-galactoside | cytosol | 2.3.1.18 | - | -
rxn06660: Acetyl-CoA:2-deoxystreptamine-antibiotic N3'-acetyltransferase | Acetyl-CoA + 2-Deoxystreptamine antibiotic → CoA + N3'-Acetyl-2-deoxystreptamine antibiotic | cytosol | 2.3.1.81 | - | -
rxn06673: Acetyl-CoA:carbon-dioxide ligase (ADP-forming) | Acetyl-CoA + Carboxybiotin-carboxyl-carrier protein → Malonyl-CoA + Holo-[carboxylase] | cytosol | 6.4.1.2 | - | -
Biomass_Bacteria | 54.613 H2O + 59.98 ATP + 0.001787 NAD + 4.5e-05 NADH + 0.000335 NADPH + 0.000112 NADP + 0.000168 CoA + 0.01128 NH3 + 0.000223 FAD + 0.000223 Pyridoxal phosphate + 0.000223 S-Adenosyl-L-methionine + 0.000279 Acetyl-CoA + 0.2557 L-Glutamate + 0.000223 Heme + 0.003008 Mn2+ + 0.5953 Glycine + 0.003008 Zn2+ + 0.4991 L-Alanine + 0.2091 GTP + 0.3334 L-Lysine + 0.2342 L-Aspartate + 0.000223 GSH + 0.00376 Sulfate + 0.2874 L-Arginine + 0.1298 CTP + 0.2557 L-Glutamine + 0.2097 L-Serine + 0.000223 TPP + 0.003008 Cu2+ + 0.1493 L-Methionine + 0.1401 UTP + 0.004512 Ca2+ + 0.05523 L-Tryptophan + 0.18 L-Phenylalanine + 0.134 L-Tyrosine + 3.1e-05 Malonyl-CoA + 9.8e-05 Succinyl-CoA + 0.08899 L-Cysteine + 0.000223 Tetrahydrofolate + 0.004512 Cl- + 0.4378 L-Leucine + 0.02481 dATP + 0.03327 Putrescine + 0.0921 L-Histidine + 0.000223 5-10-Methylenetetrahydrofolate + 0.2148 L-Proline + 0.2342 L-Asparagine + 0.003008 Co2+ + 0.4119 L-Valine + 0.2465 L-Threonine + 0.000223 10-Formyltetrahydrofolate + 0.000223 Chorismate + 0.000223 Riboflavin + 0.02561 dGTP + 0.007519 Mg + 0.006744 Spermidine + 0.2823 L-Isoleucine + 0.000223 5-Methyltetrahydrofolate + 0.02561 dCTP + 0.02481 TTP + 0.000223 Siroheme + 5.5e-05 Bactoprenyl diphosphate + 0.006767 Fe2+ + 0.006767 fe3 + 0.001345 two linked disacharide tripeptide murein units (uncrosslinked, middle of chain) + 0.000605 two disacharide linked murein units, tripeptide crosslinked tetrapeptide (A2pm->D-ala) (middle of chain) + 0.005381 two linked disacharide tetrapeptide murein units (uncrosslinked, middle of chain) + 0.005448 two disacharide linked murein units, tetrapeptide corsslinked tetrapeptide (A2pm->D-ala) (middle of chain) + 0.000673 three disacharide linked murein units (tetrapeptide crosslinked tetrapeptide (A2pm->D-ala) & tetrapeptide corsslinked tetrapeptide (A2pm->D-ala)) (middle of chain) → 59.81 ADP + 58.8062 Phosphate + 0.7498 PPi + 59.81 H+ + Biomass | cytosol | - | - | -
rxn06672: biotin-carboxyl-carrier-protein:carbon-dioxide ligase (ADP-forming) | ATP + H2CO3 + Holo-[carboxylase] ⇌ ADP + Phosphate + H+ + Carboxybiotin-carboxyl-carrier protein | cytosol | 6.3.4.14 | - | -
rxn08034: acetyl-CoA:anthranilate acetyltransferase | Acetyl-CoA + Anthranilate → CoA + N-Acetylanthranilate | cytosol | 2.3.1.118 | - | -
rxn08607: D-glucose O-acetyltransferase | Acetyl-CoA + D-Glucose → CoA + 6-Acetyl-D-glucose | cytosol | 2.3.1.79 | - | -
rxn09265: Spermidine acetyltransferase (N8) | Acetyl-CoA + Spermidine → CoA + H+ + N8-Acetylspermidine | cytosol | 2.3.1.57 | - | -
rxn09949: Spermidine acetyltransferase (spermine) | 2 Acetyl-CoA + Spermine → 2 CoA + 2 H+ + N1,N12-Diacetylspermine | cytosol | 2.3.1.57 | - | -
rxn11588: Acetyl-CoA:N-hydroxyarylamine O-acetyltransferase | Acetyl-CoA + N-Hydroxyarylamine → CoA + N-(Acetyloxy)benzenamine | cytosol | 2.3.1.118 | - | -
rxn14279: acetyl-CoA:phosphinothricin N-acetyltransferase | Acetyl-CoA + Phosphinothricin ⇌ CoA + N-Acetylphinothricin | cytosol | 2.3.1.183 | - | -
rxn05760: L-Glutamate:ferredoxin oxidoreductase (transaminating) | 2 L-Glutamate + Oxidizedferredoxin ⇌ 2-Oxoglutarate + L-Glutamine + 2 H+ + Reducedferredoxin | cytosol | 1.4.7.1 | - | -
rxn05794: Oxalosuccinate:NADP+ oxidoreductase (decarboxylating) | NADPH + CO2 + 2-Oxoglutarate → NADP + 2 H+ + Oxalosuccinate | cytosol | 1.1.1.42 | - | -
rxn05939: 2-oxoglutarate synthase (rev) | CO2 + H+ + Succinyl-CoA + Reducedferredoxin ⇌ CoA + 2-Oxoglutarate + Oxidizedferredoxin | cytosol | 1.2.7.3 | - | -
rxn11732 | NADH + 2-Oxoglutarate + H+ → NAD + 2-Hydroxyglutarate | cytosol | 1.1.1.95 | - | -
rxn05759: Reduced ferredoxin:H+ oxidoreductase | 2 Oxidizedferredoxin + H2 → 2 H+ + 2 Reducedferredoxin | cytosol | 1.12.7.2 | - | -
rxn05937: Ferredoxin:NADP+ oxidoreductase | NADP + H+ + Reducedferredoxin ⇌ NADPH + Oxidizedferredoxin | cytosol | 1.18.1.2 | - | -
rxn05940: 2-oxobutanoate:ferredoxin 2-oxidoreductase (CoA-propionylating) | CoA + 2-Oxobutyrate + Oxidizedferredoxin ⇌ CO2 + H+ + Propionyl-CoA + Reducedferredoxin | cytosol | 1.2.7.1, 1.2.7.2 | - | -
rxn07193: 3-(indol-3-yl)pyruvate:ferredoxin oxidoreductase | CO2 + H+ + S-2-(Indol-3-yl)acetyl-CoA + Reducedferredoxin → CoA + Indolepyruvate + Oxidizedferredoxin | cytosol | 1.2.7.8 | - | -
rxn06200: Phosphoenolpyruvate:protein-L-histidine N-pros-phosphotransferase | Pyruvate + H+ + Protein N-pros-phosphohistidine → Phosphoenolpyruvate + Protein histidine | cytosol | 2.7.3.9 | - | -
rxn00411: CTP:pyruvate O2-phosphotransferase | Phosphoenolpyruvate + CDP → Pyruvate + CTP | cytosol | 2.7.1.40 | - | -
rxn10951: PDH2 | CoA + Pyruvate + FMN + H+ → CO2 + Acetyl-CoA + FMNH2 | cytosol | 1.2.7.1 | - | -
rxn11007: TMDSf | 5-10-Methylenetetrahydrofolate + dUMP + FMNH2 ⇌ FMN + Tetrahydrofolate + dTMP | cytosol | 2.1.1.45 | - | -
rxn90004 | Pyruvate + dCTP ⇌ Phosphoenolpyruvate + dCDP | cytosol | 2.7.1.40 | - | -
rxn00460: UTP:pyruvate O2-phosphotransferase | UDP + Phosphoenolpyruvate → Pyruvate + UTP | cytosol | 2.7.1.40 | - | -
rxn90005 | Pyruvate + TTP ⇌ Phosphoenolpyruvate + dTDP | cytosol | 2.7.1.40 | - | -
rxn00517: ITP:pyruvate O2-phosphotransferase | Phosphoenolpyruvate + IDP → Pyruvate + ITP | cytosol | 2.7.1.40 | - | -
rxn00557: ITP:D-fructose-6-phosphate 1-phosphotransferase | ITP + D-fructose-6-phosphate → IDP + D-fructose-1,6-bisphosphate | cytosol | 2.7.1.11 | - | -
rxn08067: adentylate kinase (ITP) | AMP + ITP ⇌ ADP + IDP | cytosol | 2.7.4.3 | - | -
rxn01348: ITP:Sedoheptulose 7-phosphate 1-phosphotransferase | ITP + Sedoheptulose7-phosphate → IDP + Sedoheptulose 1,7-bisphosphate | cytosol | 2.7.1.11 | - | -
rxn00556: UTP:D-fructose-6-phosphate 1-phosphotransferase | UTP + D-fructose-6-phosphate → UDP + D-fructose-1,6-bisphosphate | cytosol | 2.7.1.11 | - | -
rxn01347: UTP:Sedoheptulose 7-phosphate 1-phosphotransferase | UTP + Sedoheptulose7-phosphate → UDP + Sedoheptulose 1,7-bisphosphate | cytosol | 2.7.1.11 | - | -
rxn09486: UDP-N-acetylglucosamine diphosphorylase | UTP + N-Acetyl-D-glucosamine1-phosphate ⇌ PPi + UDP-N-acetyl-D-galactosamine | cytosol | 2.7.7.23 | - | -
rxn09340: UDP-N-acetyl-D-galactosamine pyrophosphohydrolase (periplasm) | H2O + UDP-N-acetyl-D-galactosamine → UMP + N-Acetyl-D-galactosamine 1-phosphate | cytosol | 3.6.1.45 | - | -
rxn03902: UDPMurAc(oyl-L-Ala-D-gamma-Glu-L-Lys-D-Ala-D-Ala):undecaprenyl- | Undecaprenylphosphate + UDP-N-acetylmuramoyl-L-alanyl-D-glutamyl-L-lysyl-D-alanyl-D-alanine ⇌ UMP + N-acetylmuramoyl-L-alanyl-D-glutamyl-L-lysyl-D-alanyl-D-alanine-diphosphoundecaprenol | cytosol | 2.7.8.13 | - | -
rxn03405: UDP-N-acetylglucosamine-N-acetylmuramyl-(pentapeptide)pyrophosphoryl-undecaprenol N-acetylglucosamine transferase | UDP-N-acetylglucosamine + N-acetylmuramoyl-L-alanyl-D-glutamyl-L-lysyl-D-alanyl-D-alanine-diphosphoundecaprenol ⇌ UDP + Undecaprenyl-diphospho-N-acetylmuramoyl-(N-acetylglucosamine)-L-alanyl-D-glutamyl-L-lysyl-D-alanyl-D-alanine | cytosol | 2.4.1.227 | - | -
rxn03406: Undecaprenyl-diphospho-N-acetylmuramoyl-(N-acetylglucosamine)- | ATP + NH3 + Undecaprenyl-diphospho-N-acetylmuramoyl-(N-acetylglucosamine)-L-alanyl-D-glutamyl-L-lysyl-D-alanyl-D-alanine → ADP + Phosphate + H+ + Undecaprenyl-diphospho-N-acetylmuramoyl-(N-acetylglucosamine)-L-alanyl-D-glutaminyl-L-lysyl-D-alanyl-D-alanine | cytosol | 6.3.1.2 | - | -
rxn08035: N-acetyl-D-galactosamine 1-phosphatase (periplasm) | H2O + N-Acetyl-D-galactosamine 1-phosphate → Phosphate + H+ + N-Acetyl-D-chondrosamine | cytosol | 3.1.3.10 | - | -
rxn00554: CTP:D-fructose-6-phosphate 1-phosphotransferase | CTP + D-fructose-6-phosphate → CDP + D-fructose-1,6-bisphosphate | cytosol | 2.7.1.11 | - | -
rxn01346: CTP:Sedoheptulose 7-phosphate 1-phosphotransferase | CTP + Sedoheptulose7-phosphate → CDP + Sedoheptulose 1,7-bisphosphate | cytosol | 2.7.1.11 | - | -
rxn08306: CDP-diacylglycerol synthetase (n-C12:0) | CTP + 1,2-didodecanoyl-sn-glycerol 3-phosphate ⇌ PPi + CDP-1,2-didodecanoylglycerol | cytosol | 2.7.7.41 | - | -
rxn09108: Phosphatidylglycerol synthase (n-C12:0) | Glycerol-3-phosphate + CDP-1,2-didodecanoylglycerol ⇌ CMP + Phosphatidylglycerophosphate didodecanoyl | cytosol | 2.7.8.5 | - | -
rxn09205: Phosphatidylserine syntase (n-C12:0) | L-Serine + CDP-1,2-didodecanoylglycerol → CMP + H+ + phosphatidylserine didodecanoyl | cytosol | 2.7.8.8 | - | -
rxn08307: CDP-diacylglycerol synthetase (n-C14:0) | CTP + 1,2-ditetradecanoyl-sn-glycerol 3-phosphate ⇌ PPi + CDP-1,2-ditetradecanoylglycerol | cytosol | 2.7.7.41 | - | -
rxn09109: Phosphatidylglycerol synthase (n-C14:0) | Glycerol-3-phosphate + CDP-1,2-ditetradecanoylglycerol ⇌ CMP + Phosphatidylglycerophosphate ditetradecanoyl | cytosol | 2.7.8.5 | - | -
rxn09206: Phosphatidylserine syntase (n-C14:0) | L-Serine + CDP-1,2-ditetradecanoylglycerol → CMP + H+ + phosphatidylserine ditetradecanoyl | cytosol | 2.7.8.8 | - | -
rxn08308: CDP-diacylglycerol synthetase (n-C14:1) | CTP + 1,2-ditetradec-7-enoyl-sn-glycerol 3-phosphate ⇌ PPi + CDP-1,2-ditetradec-7-enoylglycerol | cytosol | 2.7.7.41 | - | -
rxn09110: Phosphatidylglycerol synthase (n-C14:1) | Glycerol-3-phosphate + CDP-1,2-ditetradec-7-enoylglycerol ⇌ CMP + Phosphatidylglycerophosphate ditetradec-7-enoyl | cytosol | 2.7.8.5 | - | -
rxn09207: Phosphatidylserine syntase (n-C14:1) | L-Serine + CDP-1,2-ditetradec-7-enoylglycerol → CMP + H+ + phosphatidylserine ditetradec-7-enoyl | cytosol | 2.7.8.8 | - | -
rxn08309: CDP-diacylglycerol synthetase (n-C16:0) | CTP + 1,2-dihexadecanoyl-sn-glycerol 3-phosphate ⇌ PPi + CDP-1,2-dihexadecanoylglycerol | cytosol | 2.7.7.41 | - | -
rxn09111: Phosphatidylglycerol synthase (n-C16:0) | Glycerol-3-phosphate + CDP-1,2-dihexadecanoylglycerol → CMP + Phosphatidylglycerophosphate dihexadecanoyl | cytosol | 2.7.8.5 | - | -
rxn09208: Phosphatidylserine syntase (n-C16:0) | L-Serine + CDP-1,2-dihexadecanoylglycerol → CMP + H+ + phosphatidylserine dihexadecanoyl | cytosol | 2.7.8.8 | - | -
rxn08310: CDP-diacylglycerol synthetase (n-C16:1) | CTP + 1,2-dihexadec-9-enoyl-sn-glycerol 3-phosphate ⇌ PPi + CDP-1,2-dihexadec-9-enoylglycerol | cytosol | 2.7.7.41 | - | -
rxn09112: Phosphatidylglycerol synthase (n-C16:1) | Glycerol-3-phosphate + CDP-1,2-dihexadec-9-enoylglycerol ⇌ CMP + Phosphatidylglycerophosphate dihexadec-9-enoyl | cytosol | 2.7.8.5 | - | -
rxn09209: Phosphatidylserine syntase (n-C16:1) | L-Serine + CDP-1,2-dihexadec-9-enoylglycerol → CMP + H+ + phosphatidylserine dihexadec-9-enoyl | cytosol | 2.7.8.8 | - | -
rxn08311: CDP-diacylglycerol synthetase (n-C18:0) | CTP + 1,2-dioctadecanoyl-sn-glycerol 3-phosphate ⇌ PPi + CDP-1,2-dioctadecanoylglycerol | cytosol | 2.7.7.41 | - | -
rxn09113: Phosphatidylglycerol synthase (n-C18:0) | Glycerol-3-phosphate + CDP-1,2-dioctadecanoylglycerol ⇌ CMP + Phosphatidylglycerophosphate dioctadecanoyl | cytosol | 2.7.8.5 | - | -
rxn09210: Phosphatidylserine syntase (n-C18:0) | L-Serine + CDP-1,2-dioctadecanoylglycerol → CMP + H+ + phosphatidylserine dioctadecanoyl | cytosol | 2.7.8.8 | - | -
rxn08312: CDP-diacylglycerol synthetase (n-C18:1) | CTP + 1,2-dioctadec-11-enoyl-sn-glycerol 3-phosphate ⇌ PPi + CDP-1,2-dioctadec-11-enoylglycerol | cytosol | 2.7.7.41 | - | -
rxn09114: Phosphatidylglycerol synthase (n-C18:1) | Glycerol-3-phosphate + CDP-1,2-dioctadec-11-enoylglycerol ⇌ CMP + Phosphatidylglycerophosphate dioctadec-11-enoyl | cytosol | 2.7.8.5 | - | -
rxn09211: Phosphatidylserine syntase (n-C18:1) | L-Serine + CDP-1,2-dioctadec-11-enoylglycerol → CMP + H+ + phosphatidylserine dioctadec-11-enoyl | cytosol | 2.7.8.8 | - | -
rxn09237: ribonucleoside-triphosphate reductase (CTP) (flavodoxin) | CTP + flavodoxin (reduced) ⇌ H2O + dCTP + flavodoxin (oxidized) | cytosol | - | - | -
rxn08519: flavodoxin reductase (NADPH) | NADPH + H+ + flavodoxin (oxidized) ⇌ NADP + flavodoxin (reduced) | cytosol | 1.18.1.2 | - | -
rxn09235: ribonucleoside-triphosphate reductase (ATP) (flavodoxin) | ATP + flavodoxin (reduced) ⇌ H2O + dATP + flavodoxin (oxidized) | cytosol | - | - | -
rxn90003 | H+ + dATP + 3-Phosphoglycerate ⇌ dADP + 1,3-Bisphospho-D-glycerate | cytosol | 2.7.2.3 | - | -
rxn90002 | H+ + 3-Phosphoglycerate + dGTP ⇌ 1,3-Bisphospho-D-glycerate + dGDP | cytosol | 2.7.2.3 | - | -
rxn09616: mevalonate kinase (ctp) | CTP + Mevalonic acid → CDP + 5-phosphomevalonate | cytosol | 2.7.1.36 | - | -
rxn10003: phosphopantothenate-cysteine ligase | CTP + L-Cysteine + 4-phosphopantothenate → Phosphate + H+ + CDP + (R)-4'-Phosphopantothenoyl-L-cysteine | cytosol | 6.3.2.5 | - | -
rxn10220: isoheptadecanoyl-phosphatidate cytidylyltransferase | CTP + 1,2-diisoheptadecanoyl-sn-glycerol 3-phosphate ⇌ PPi + CDP-1,2-diisoheptadecanoylglycerol | cytosol | 2.7.7.41 | - | -
rxn10226: isoheptadecanoyl-CDPdiacylglycerol-serine O-phosphatidyltransferase | L-Serine + CDP-1,2-diisoheptadecanoylglycerol → CMP + H+ + Diisoheptadecanoylphosphatidylserine | cytosol | 2.7.8.8 | - | -
rxn10259: isoheptadecanoyl-CDPdiacylglycerol:sn-glycerol-3-phosphate 3-phosphatidyltransferase | Glycerol-3-phosphate + CDP-1,2-diisoheptadecanoylglycerol → CMP + Diisoheptadecanoylphosphatidylglycerophosphate | cytosol | 2.7.8.5 | - | -
rxn10221: anteisoheptadecanoyl-phosphatidate cytidylyltransferase | CTP + 1,2-dianteisoheptadecanoyl-sn-glycerol 3-phosphate ⇌ PPi + CDP-1,2-dianteisoheptadecanoylglycerol | cytosol | 2.7.7.41 | - | -
rxn10227: anteisoheptadecanoyl-CDPdiacylglycerol-serine O-phosphatidyltransferase | L-Serine + CDP-1,2-dianteisoheptadecanoylglycerol → CMP + H+ + Dianteisoheptadecanoylphosphatidylserine | cytosol | 2.7.8.8 | - | -
rxn10260: anteisoheptadecanoyl-CDPdiacylglycerol:sn-glycerol-3-phosphate 3-phosphatidyltransferase | Glycerol-3-phosphate + CDP-1,2-dianteisoheptadecanoylglycerol → CMP + Dianteisoheptadecanoylphosphatidylglycerophosphate | cytosol | 2.7.8.5 | - | -
rxn10222: isotetradecanoyl-phosphatidate cytidylyltransferase | CTP + 1,2-diisotetradecanoyl-sn-glycerol 3-phosphate ⇌ PPi + CDP-1,2-diisotetradecanoylglycerol | cytosol | 2.7.7.41 | - | -
rxn10228: isotetradecanoyl-CDPdiacylglycerol-serine O-phosphatidyltransferase | L-Serine + CDP-1,2-diisotetradecanoylglycerol → CMP + H+ + Diisotetradecanoylphosphatidylserine | cytosol | 2.7.8.8 | - | -
rxn10261: isotetradecanoyl-CDPdiacylglycerol:sn-glycerol-3-phosphate 3-phosphatidyltransferase | Glycerol-3-phosphate + CDP-1,2-diisotetradecanoylglycerol → CMP + Diisotetradecanoylphosphatidylglycerophosphate | cytosol | 2.7.8.5 | - | -
rxn10223: isopentadecanoyl-phosphatidate cytidylyltransferase | CTP + 1,2-diisopentadecanoyl-sn-glycerol 3-phosphate ⇌ PPi + CDP-1,2-diisopentadecanoylglycerol | cytosol | 2.7.7.41 | - | -
rxn10229: isopentadecanoyl-CDPdiacylglycerol-serine O-phosphatidyltransferase | L-Serine + CDP-1,2-diisopentadecanoylglycerol → CMP + H+ + Diisopentadecanoylphosphatidylserine | cytosol | 2.7.8.8 | - | -
rxn10262: isopentadecanoyl-CDPdiacylglycerol:sn-glycerol-3-phosphate 3-phosphatidyltransferase | Glycerol-3-phosphate + CDP-1,2-diisopentadecanoylglycerol → CMP + Diisopentadecanoylphosphatidylglycerophosphate | cytosol | 2.7.8.5 | - | -
rxn10224: anteisopentadecanoyl-phosphatidate cytidylyltransferase | CTP + 1,2-dianteisopentadecanoyl-sn-glycerol 3-phosphate ⇌ PPi + CDP-1,2-dianteisopentadecanoylglycerol | cytosol | 2.7.7.41 | - | -
rxn10230: anteisopentadecanoyl-CDPdiacylglycerol-serine O-phosphatidyltransferase | L-Serine + CDP-1,2-dianteisopentadecanoylglycerol → CMP + H+ + Dianteisopentadecanoylphosphatidylserine | cytosol | 2.7.8.8 | - | -
rxn10263: anteisopentadecanoyl-CDPdiacylglycerol:sn-glycerol-3-phosphate 3-phosphatidyltransferase | Glycerol-3-phosphate + CDP-1,2-dianteisopentadecanoylglycerol → CMP + Dianteisopentadecanoylphosphatidylglycerophosphate | cytosol | 2.7.8.5 | - | -
rxn10225: isohexadecanoyl-phosphatidate cytidylyltransferase | CTP + 1,2-diisohexadecanoyl-sn-glycerol 3-phosphate ⇌ PPi + CDP-1,2-diisohexadecanoylglycerol | cytosol | 2.7.7.41 | - | -
rxn10231: isohexadecanoyl-CDPdiacylglycerol-serine O-phosphatidyltransferase | L-Serine + CDP-1,2-diisohexadecanoylglycerol → CMP + H+ + Diisohexadecanoylphosphatidylserine | cytosol | 2.7.8.8 | - | -
rxn10264: isohexadecanoyl-CDPdiacylglycerol:sn-glycerol-3-phosphate 3-phosphatidyltransferase | Glycerol-3-phosphate + CDP-1,2-diisohexadecanoylglycerol → CMP + Diisohexadecanoylphosphatidylglycerophosphate | cytosol | 2.7.8.5 | - | -
rxn03194: (S)-2-Aceto-2-hydroxybutanoate pyruvate-lyase (carboxylating) | 2-Oxobutyrate + 2-Hydroxyethyl-ThPP → TPP + 2-Aceto-2-hydroxybutanoate | cytosol | 2.2.1.6 | - | -
rxn04676: D-xylulose-5-phosphate:thiamin diphosphate | TPP + D-Xylulose5-phosphate ⇌ Glyceraldehyde3-phosphate + 2-(1,2-Dihydroxyethyl)-TPP | cytosol | 2.2.1.1, 2.2.1.3 | - | -
rxn04678: D-Sedoheptulose-7-phosphate:thiamin diphosphate | TPP + Sedoheptulose7-phosphate ⇌ ribose-5-phosphate + 2-(1,2-Dihydroxyethyl)-TPP | cytosol | 2.2.1.1 | - | -
rxn00231: Acetamide amidohydrolase | H2O + Acetamide → NH3 + Acetate | cytosol | 3.5.1.4 | - | -
rxn03382: O-Acetylhomoserine succinate-lyase (adding cysteine) | Selenocysteine + O-Acetylhomoserine ⇌ Acetate + H+ + Selenocystathionine | cytosol | 2.5.1.48 | - | -
rxn03374: Selenocystathionine Lysteine-lyase (deaminating) | H2O + Selenocystathionine ⇌ NH3 + 2-Oxobutyrate + Selenocysteine | cytosol | 4.4.1.1 | - | -
rxn00547: ATP:D-fructose 6-phosphotransferase | ATP + D-Fructose → ADP + D-fructose-6-phosphate | cytosol | 2.7.1.1, 2.7.1.4 | - | -
rxn00551: Pyrophosphate:D-fructose-6-phosphate 1-phosphotransferase | PPi + D-fructose-6-phosphate → Phosphate + H+ + D-fructose-1,6-bisphosphate | cytosol | 2.7.1.90 | - | -
rxn00558: D-Glucose-6-phosphate ketol-isomerase | D-glucose-6-phosphate ⇌ D-fructose-6-phosphate | cytosol | 5.3.1.9 | - | -
rxn00559: D-Mannose-6-phosphate ketol-isomerase | D-mannose-6-phosphate ⇌ D-fructose-6-phosphate | cytosol | 5.3.1.8 | - | -
rxn00585: trans-1,2-dihydrobenzene-1,2-diol:NADP+ oxidoreductase | NADP + trans-1,2-Dihydrobenzene-1,2-diol → NADPH + H+ + Catechol | cytosol | 1.3.1.20 | - | -
rxn00609: 1L-myo-Inositol-1-phosphate lyase (isomerizing) | Inositol 1-phosphate ⇌ D-glucose-6-phosphate | cytosol | 5.5.1.4 | - | -
rxn00622: Glycerophosphodiester glycerophosphohydrolase | H2O + Glycerophosphodiester → Alcohol + Glycerol-3-phosphate | cytosol | 3.1.4.46 | - | -
rxn12013: thiol-containing-reductant:hydroperoxide oxidoreductase | H2O + Alcohol + R-S-S-R → 2 RSH + ROOH | cytosol | 1.11.1.15 | - | -
rxn07199: thiol-containing-reductant:hydroperoxide oxidoreductase | 2 RSH + ROOH ⇌ H2O + ROH + R-S-S-R | cytosol | 1.11.1.15 | - | -
rxn05269: G3POA_BS | Glycerol-3-phosphate + 0.1 Palmitoyl-CoA + 0.03 strcoa + 0.03 Myristoyl-CoA + 0.07 fa11coa + 0.17 fa12coa + 0.01 fa1coa + 0.2 fa3coa + 0.34 fa4coa + 0.05 fa6coa ⇌ CoA + 0.01 1ag3p_BS | cytosol | 2.3.1.15 | - | -
rxn10410: glycerol-3-phosphate O-acyltransferase | Glycerol-3-phosphate + 0.1 Palmitoyl-CoA + 0.03 strcoa + 0.03 Myristoyl-CoA + 0.07 Iso-C17:0 CoA + 0.17 Anteiso-C17:0 CoA + 0.01 Iso-C14:0 CoA + 0.2 Iso-C15:0 CoA + 0.34 Anteiso-C15:0 CoA + 0.05 Iso-C16:0 CoA ⇌ CoA + 0.01 1ag3p_BS | cytosol | 2.3.1.15 | - | -
rxn08546: glycerol-3-phosphate acyltransferase (C12:0) | Glycerol-3-phosphate + Dodecanoyl-ACP → ACP + 1-dodecanoyl-sn-glycerol 3-phosphate | cytosol | 2.3.1.15 | - | -
rxn05457: tetradecanoyl-ACP:[acyl-carrier-protein] transferase | CoA + Myristoyl-ACP ⇌ Myristoyl-CoA + ACP | cytosol | 2.3.1.1 | - | -
rxn10203: myristoyl-glycerol-3-phosphate O-acyltransferase | Glycerol-3-phosphate + Myristoyl-CoA → CoA + 1-tetradecanoyl-sn-glycerol 3-phosphate | cytosol | 2.3.1.15 | - | -
rxn08084: 1-tetradecanoyl-sn-glycerol 3-phosphate O-acyltransferase (n-C14:0) | Myristoyl-ACP + 1-tetradecanoyl-sn-glycerol 3-phosphate → ACP + 1,2-ditetradecanoyl-sn-glycerol 3-phosphate | cytosol | 2.3.1.51 | - | -
rxn08085: 1-tetradec-7-enoyl-sn-glycerol 3-phosphate O-acyltransferase (n-C14:1) | Tetradecenoyl-ACP + 1-tetradec-7-enoyl-sn-glycerol 3-phosphate ⇌ ACP + 1,2-ditetradec-7-enoyl-sn-glycerol 3-phosphate | cytosol | 2.3.1.51 | - | -
rxn08089: 1-octadec-7-enoyl-sn-glycerol 3-phosphate O-acyltransferase (n-C18:1) | Octadecenoyl-ACP + 1-octadec-11-enoyl-sn-glycerol 3-phosphate ⇌ ACP + 1,2-dioctadec-11-enoyl-sn-glycerol 3-phosphate | cytosol | 2.3.1.51 | - | -
rxn08548: glycerol-3-phosphate acyltransferase (C14:1) | Glycerol-3-phosphate + Tetradecenoyl-ACP ⇌ ACP + 1-tetradec-7-enoyl-sn-glycerol 3-phosphate | cytosol | 2.3.1.15 | - | -
rxn08552: glycerol-3-phosphate acyltransferase (C18:1) | Glycerol-3-phosphate + Octadecenoyl-ACP ⇌ ACP + 1-octadec-11-enoyl-sn-glycerol 3-phosphate | cytosol | 2.3.1.15 | - | -
rxn08802: Lysophospholipase L1 (2-acylglycerophosphotidate, n-C18:1) (periplasm) | H2O + 1-octadec-11-enoyl-sn-glycerol 3-phosphate → H+ + Glycerol-3-phosphate + octadecenoate | cytosol | 3.1.1.5 | - | -
rxn08547: glycerol-3-phosphate acyltransferase (C14:0) | Glycerol-3-phosphate + Myristoyl-ACP → ACP + 1-tetradecanoyl-sn-glycerol 3-phosphate | cytosol | 2.3.1.15 | - | -
rxn08797: Lysophospholipase L1 (2-acylglycerophosphotidate, n-C14:0) (periplasm) | H2O + 1-tetradecanoyl-sn-glycerol 3-phosphate → H+ + Glycerol-3-phosphate + Myristic acid | cytosol | 3.1.1.5 | - | -
rxn08549: glycerol-3-phosphate acyltransferase (C16:0) | Glycerol-3-phosphate + Palmitoyl-ACP → ACP + 1-hexadecanoyl-sn-glycerol 3-phosphate | cytosol | 2.3.1.15 | - | -
rxn08086: 1-hexadecanoyl-sn-glycerol 3-phosphate O-acyltransferase (n-C16:0) | Palmitoyl-ACP + 1-hexadecanoyl-sn-glycerol 3-phosphate → ACP + 1,2-dihexadecanoyl-sn-glycerol 3-phosphate | cytosol | 2.3.1.51 | - | -
rxn08799: Lysophospholipase L1 (2-acylglycerophosphotidate, n-C16:0) (periplasm) | H2O + 1-hexadecanoyl-sn-glycerol 3-phosphate → H+ + Glycerol-3-phosphate + Palmitate | cytosol | 3.1.1.5 | - | -
rxn08550: glycerol-3-phosphate acyltransferase (C16:1) | Glycerol-3-phosphate + Hexadecenoyl-ACP → ACP + 1-hexadec-9-enoyl-sn-glycerol 3-phosphate | cytosol | 2.3.1.15 | - | -
rxn08087: 1-hexadec-7-enoyl-sn-glycerol 3-phosphate O-acyltransferase (n-C16:1) | Hexadecenoyl-ACP + 1-hexadec-9-enoyl-sn-glycerol 3-phosphate → ACP + 1,2-dihexadec-9-enoyl-sn-glycerol 3-phosphate | cytosol | 2.3.1.51 | - | -
rxn08800: Lysophospholipase L1 (2-acylglycerophosphotidate, n-C16:1) (periplasm) | H2O + 1-hexadec-9-enoyl-sn-glycerol 3-phosphate → H+ + Glycerol-3-phosphate + hexadecenoate | cytosol | 3.1.1.5 | - | -
rxn08551: glycerol-3-phosphate acyltransferase (C18:0) | Glycerol-3-phosphate + Octadecanoyl-ACP → ACP + 1-octadecanoyl-sn-glycerol 3-phosphate | cytosol | 2.3.1.15 | - | -
rxn08088: 1-octadecanoyl-sn-glycerol 3-phosphate O-acyltransferase (n-C18:0) | Octadecanoyl-ACP + 1-octadecanoyl-sn-glycerol 3-phosphate → ACP + 1,2-dioctadecanoyl-sn-glycerol 3-phosphate | cytosol | 2.3.1.51 | - | -
rxn08801: Lysophospholipase L1 (2-acylglycerophosphotidate, n-C18:0) (periplasm) | H2O + 1-octadecanoyl-sn-glycerol 3-phosphate → H+ + Glycerol-3-phosphate + ocdca | cytosol | 3.1.1.5 | - | -
rxn10202: palmitoyl-glycerol-3-phosphate O-acyltransferase | Glycerol-3-phosphate + Palmitoyl-CoA → CoA + 1-hexadecanoyl-sn-glycerol 3-phosphate | cytosol | 2.3.1.15 | - | -
rxn10211: palmitoyl-1-acylglycerol-3-phosphate O-acyltransferase | Palmitoyl-CoA + 1-hexadecanoyl-sn-glycerol 3-phosphate → CoA + 1,2-dihexadecanoyl-sn-glycerol 3-phosphate | cytosol | 2.3.1.51 | - | -
rxn10205: isoheptadecanoyl-glycerol-3-phosphate O-acyltransferase | Glycerol-3-phosphate + fa11coa → CoA + 1-isoheptadecanoyl-sn-glycerol 3-phosphate | cytosol | 2.3.1.15 | - | -
rxn10214: isoheptadecanoyl-1-acylglycerol-3-phosphate O-acyltransferase | fa11coa + 1-isoheptadecanoyl-sn-glycerol 3-phosphate → CoA + 1,2-diisoheptadecanoyl-sn-glycerol 3-phosphate | cytosol | 2.3.1.51 | - | -
rxn10206: anteisoheptadecanoyl-glycerol-3-phosphate O-acyltransferase | Glycerol-3-phosphate + fa12coa → CoA + 1-anteisoheptadecanoyl-sn-glycerol 3-phosphate | cytosol | 2.3.1.15 | - | -
rxn10215: anteisoheptadecanoyl-1-acylglycerol-3-phosphate O-acyltransferase | fa12coa + 1-anteisoheptadecanoyl-sn-glycerol 3-phosphate → CoA + 1,2-dianteisoheptadecanoyl-sn-glycerol 3-phosphate | cytosol | 2.3.1.51 | - | -
rxn10207: isotetradecanoyl-glycerol-3-phosphate O-acyltransferase | Glycerol-3-phosphate + fa1coa → CoA + 1-isotetradecanoyl-sn-glycerol 3-phosphate | cytosol | 2.3.1.15 | - | -
rxn10216: isotetradecanoyl-1-acylglycerol-3-phosphate O-acyltransferase | fa1coa + 1-isotetradecanoyl-sn-glycerol 3-phosphate → CoA + 1,2-diisotetradecanoyl-sn-glycerol 3-phosphate | cytosol | 2.3.1.51 | - | -
rxn10208: isopentadecanoyl-glycerol-3-phosphate O-acyltransferase | Glycerol-3-phosphate + fa3coa → CoA + 1-isopentadecanoyl-sn-glycerol 3-phosphate | cytosol | 2.3.1.15 | - | -
rxn10217: isopentadecanoyl-1-acylglycerol-3-phosphate O-acyltransferase | fa3coa + 1-isopentadecanoyl-sn-glycerol 3-phosphate → CoA + 1,2-diisopentadecanoyl-sn-glycerol 3-phosphate | cytosol | 2.3.1.51 | - | -
rxn10209: anteisopentadecanoyl-glycerol-3-phosphate O-acyltransferase | Glycerol-3-phosphate + fa4coa → CoA + 1-anteisopentadecanoyl-sn-glycerol 3-phosphate | cytosol | 2.3.1.15 | - | -
rxn10218: anteisopentadecanoyl-1-acylglycerol-3-phosphate O-acyltransferase | fa4coa + 1-anteisopentadecanoyl-sn-glycerol 3-phosphate → CoA + 1,2-dianteisopentadecanoyl-sn-glycerol 3-phosphate | cytosol | 2.3.1.51 | - | -
rxn10210: isohexadecanoyl-glycerol-3-phosphate O-acyltransferase | Glycerol-3-phosphate + fa6coa → CoA + 1-isohexadecanoyl-sn-glycerol 3-phosphate | cytosol | 2.3.1.15 | - | -
rxn10219: isohexadecanoyl-1-acylglycerol-3-phosphate O-acyltransferase | fa6coa + 1-isohexadecanoyl-sn-glycerol 3-phosphate → CoA + 1,2-diisohexadecanoyl-sn-glycerol 3-phosphate | cytosol | 2.3.1.51 | - | -
rxn08454: fatty-acid-CoA ligase (octadecanoate transport via vectoral Co-A coupling) | ATP + CoA + H+ + ocdca → PPi + AMP + strcoa | cytosol | 6.2.1.3 | - | -
rxn10213: stearoyl-1-acylglycerol-3-phosphate O-acyltransferase | strcoa + 1-octadecanoyl-sn-glycerol 3-phosphate → CoA + 1,2-dioctadecanoyl-sn-glycerol 3-phosphate | cytosol | 2.3.1.51 | - | -
rxn08453: fatty-acid-CoA ligase (hexadecenoate transport via vectoral Co-A coupling) | ATP + CoA + H+ + hexadecenoate → PPi + AMP + Hexadecenoyl-CoA | cytosol | 6.2.1.3 | - | -
rxn10212: myristoyl-1-acylglycerol-3-phosphate O-acyltransferase | Myristoyl-CoA + 1-tetradecanoyl-sn-glycerol 3-phosphate → CoA + 1,2-ditetradecanoyl-sn-glycerol 3-phosphate | cytosol | 2.3.1.51 | - | -
rxn08455: fatty-acid-CoA ligase (octadecenoate transport via vectoral Co-A coupling) | ATP + CoA + H+ + octadecenoate → PPi + AMP + Octadecenoyl-CoA | cytosol | 6.2.1.3 | - | -
rxn08798: Lysophospholipase L1 (2-acylglycerophosphotidate, n-C14:1) (periplasm) | H2O + 1-tetradec-7-enoyl-sn-glycerol 3-phosphate → H+ + Glycerol-3-phosphate + tetradecenoate | cytosol | 3.1.1.5 | - | -
rxn08451: fatty-acid-CoA ligase (tetradecenoate transport via vectoral Co-A coupling) | ATP + CoA + H+ + tetradecenoate → PPi + AMP + Tetradecenoyl-CoA | cytosol | 6.2.1.3 | - | -
rxn08083: 1-tetradecanoyl-sn-glycerol 3-phosphate O-acyltransferase (n-C12:0) | Dodecanoyl-ACP + 1-dodecanoyl-sn-glycerol 3-phosphate → ACP + 1,2-didodecanoyl-sn-glycerol 3-phosphate | cytosol | 2.3.1.51 | - | -
rxn08796: Lysophospholipase L1 (2-acylglycerophosphotidate, n-C12:0) (periplasm) | H2O + 1-dodecanoyl-sn-glycerol 3-phosphate → H+ + Glycerol-3-phosphate + ddca | cytosol | 3.1.1.5 | - | -
rxn08449: fatty-acid-CoA ligase (dodecanoate transport via vectoral Co-A coupling) | ATP + CoA + H+ + ddca → PPi + AMP + Lauroyl-CoA | cytosol | 6.2.1.3 | - | -
rxn00743: Glycerone phosphate phosphohydrolase (alkaline optimum) | H2O + Glycerone-phosphate → Phosphate + H+ + Glycerone | cytosol | 3.1.3.1 | - | -
rxn00796: Dethiobiotin:sulfur sulfurtransferase | 2 S + Dethiobiotin → BIOT + H2S | cytosol | 2.8.1.6 | - | -
rxn06726: Biotin:apo-[acetyl-CoA:carbondioxide ligase (ADP-forming)] ligase | ATP + H+ + BIOT + Apo-[acetyl-CoA carboxylase] → PPi + AMP + Holo-[acetyl-CoA carboxylase] | cytosol | 6.3.4.15 | - | -
rxn00889: sn-Glycero-3-phospho-1-inositol glycerophosphohydrolase | H2O + sn-glycero-3-Phospho-1-inositol → Glycerol-3-phosphate + L-Inositol | cytosol | 3.1.4.44, 3.1.4.46 | - | -
rxn00909: 5-Methyltetrahyfrofolate:(acceptor) oxidoreductase | 5-10-Methylenetetrahydrofolate + FADH2 ⇌ FAD + 5-Methyltetrahydrofolate | cytosol | 1.5.1.20, 1.7.99.5 | - | -
rxn00925: Phenol sulfate sulfohydrolase | H2O + Arylsulfate → Sulfate + H+ + Phenol | cytosol | 3.1.6.1 | - | -
rxn00955: S-(5-deoxy-D-ribos-5-yl)-L-homocysteine homocysteine-lyase | H2O + S-Ribosylhomocysteine → D-Ribose + Homocysteine | cytosol | 4.4.1.21 | - | -
rxn01683: N-D-ribosylpurine ribohydrolase | H2O + Nebularine ⇌ D-Ribose + Purine | cytosol | 3.2.2.1 | - | -
rxn01684: Purine nucleoside:orthophosphate ribosyltransferase | Phosphate + H+ + Nebularine ⇌ Purine + Ribose 1-phosphate | cytosol | 2.4.2.1 | - | -
rxn01650: Pyrimidine-nucleoside:orthophosphate alpha-D-ribosyltransferase | Phosphate + N-D-Ribosylpyrimidine ⇌ Pyrimidine + Ribose 1-phosphate | cytosol | 2.4.2.2 | - | -
rxn00973: citrate hydro-lyase | Citrate ⇌ Isocitrate | cytosol | 4.2.1.3 | - | -
rxn01210: 10-Formyltetrahydrofolate:L-glutamate ligase (ADP-forming) | ATP + L-Glutamate + 10-Formyltetrahydrofolate → ADP + Phosphate + H+ + 10-Formyl-THF-L-glutamate | cytosol | 6.3.2.12, 6.3.2.17 | - | -
rxn06882: 10-Formyltetrahydrofolyl L-glutamate:L-glutamate gamma-ligase | ATP + L-Glutamate + 10-Formyl-THF-L-glutamate → ADP + Phosphate + H+ + 10-Formyl-THF-polyglutamate | cytosol | 6.3.2.17 | - | -
rxn01228: Lactose 6-phosphate galactohydrolase | H2O + Lactose-6-phosphate → Phosphate + H+ + LACT | cytosol | 3.2.1.23 | - | -
rxn00816: Lactose galactohydrolase | H2O + LACT → D-Glucose + Galactose | cytosol | 3.2.1.108, 3.2.1.23 | - | -
rxn08129: Amylomaltase (maltohexaose) | Maltose + Maltohexaose ⇌ D-Glucose + Maltoheptaose | cytosol | 2.4.1.25 | - | -
rxn09502: Glucokinase | ATP + D-Glucose → ADP + beta-D-Glucose 6-phosphate | cytosol | 2.7.1.2 | - | -
rxn09978: beta-glucosidase (methyl-alpha-D-glucoside) | H2O + alpha-Methyl-D-glucoside ⇌ D-Glucose + Methanol | cytosol | 3.2.1.21 | - | -
rxn09979: beta-glucosidase | H2O + beta-Methylglucoside ⇌ D-Glucose + Methanol | cytosol | 3.2.1.21 | - | -
rxn06196: Protein-L-glutamate-O4-methyl-ester acylhydrolase | H2O + Protein glutamate methyl ester ⇌ H+ + Methanol + Protein glutamate | cytosol | 3.1.1.61 | - | -
rxn06195: S-Adenosyl-L-methionine:protein-L-glutamate O-methyltransferase | S-Adenosyl-L-methionine + Protein glutamate → S-Adenosyl-homocysteine + Protein glutamate methyl ester | cytosol | 2.1.1.80 | - | -
rxn02776: S-Adenosyl-L-methionine:uroporphyrin-III C-methyltransferase | 2 S-Adenosyl-L-methionine + 2 H+ + Uroporphyrin III ⇌ 2 S-Adenosyl-homocysteine + Sirohydrochlorin | cytosol | 2.1.1.107 | - | -
rxn09557: uroporphyrinogen methyltransferase | 2 S-Adenosyl-L-methionine + UroporphyrinogenIII ⇌ 2 S-Adenosyl-homocysteine + 4 H+ + Sirohydrochlorin | cytosol | 2.1.1.107 | - | -
rxn12221: sirohydrochlorin ferrochelatase | Fe2+ + Sirohydrochlorin ⇌ 2 H+ + Siroheme | cytosol | - | - | -
rxn08582: aldose-1-epimerase | beta D-Galactose ⇌ Galactose | cytosol | 5.1.3.3 | - | -
rxn01237: butanoate:NAD+ delta2-oxidoreductase | NADH + H+ + 2-Butenoate → NAD + Butyrate | cytosol | 1.3.1.31 | - | -
rxn01259: Isomaltose 6-alpha-D-glucanohydrolase | H2O + Brachiose → 2 D-Glucose | cytosol | 3.2.1.10 | - | -
rxn01741: Shikimate:NADP+ 5-oxidoreductase | NADPH + H+ + 5-Dehydroshikimate → NADP + Shikimate | cytosol | 1.1.1.25 | - | -
rxn01816: O-Succinyl-L-homoserine succinate-lyase (adding cysteine) | Succinate + Cystathionine ⇌ L-Cysteine + O-Succinyl-L-homoserine | cytosol | 2.5.1.48, 4.2.99.9 | - | -
rxn09631: thiazole phosphate synthesis (xylulose 5-phosphate), yeast-specific | Glycine + H+ + L-Cysteine + D-Xylulose5-phosphate + O-Acetyl-L-homoserine → 3 H2O + CO2 + NH3 + Pyruvate + Acetate + GABA + 4-Methyl-5--2-phosphoethyl-thiazole | cytosol | - | - | -
rxn01982: 2-Acyl-sn-glycero-3-phosphocholine acylhydrolase | H2O + 3-Lysolecithin → Carboxylic acid + H+ + Glycerophosphocholine | cytosol | 3.1.1.5 | - | -
rxn02138: dTDPglucose 4-epimerase | dTDPglucose ⇌ dTDP-galactose | cytosol | 5.1.3.2 | - | -
rxn02195: 3'-Ribonucleotide phosphohydrolase | H2O + 3'-Ribonucleotide → Phosphate + H+ + Ribonucleoside | cytosol | 3.1.3.6 | - | -
rxn02454: Nucleoside-2',3'-cyclic-phosphate 3'-nucleotidohydrolase | H2O + 2',3'-Cyclic nucleotide → Nucleoside 3'-phosphate | cytosol | 3.1.4.16 | - | -
rxn02581: Galactosylglycerol galactohydrolase | H2O + Galactosylglycerol → Glycerol + Galactose | cytosol | 3.2.1.23 | - | -
rxn02632: (S,S)-Butane-2,3-diol:NAD+ oxidoreductase | NAD + (S,S)-2,3-Butanediol ⇌ NADH + H+ + (S)-Acetoin | cytosol | 1.1.1.76 | - | -
rxn02674: ATP:hygromycin-B 7''-O-phosphotransferase | ATP + Hygromycin B → ADP + 7''-O-Phosphohygromycin | cytosol | 2.7.1.119 | - | -
rxn02822: Digalactosylceramide galactohydrolase | H2O + Digalactosylceramide → Galactose + Cerebroside | cytosol | 3.2.1.22 | - | -
rxn02875: N-Acetylmuramoyl-Ala amidohydrolase | H2O + N-Acetylmuramoyl-Ala ⇌ L-Alanine + N-Acetyl-D-muramoate | cytosol | 3.5.1.28 | - | -
rxn14346: N-Acetylmuramoyl-Ala amidohydrolase | H2O + N-Acetylmuramoyl-Ala ⇌ L-Alanine + N-Acetylmuramate | cytosol | 3.5.1.28 | - | -
rxn02922: Trihexosylceramide N-acetylhexosaminohydrolase | H2O + Globoside → N-Acetyl-D-chondrosamine + Trihexosylceramide | cytosol | 3.2.1.52 | - | -
rxn02936: 3-Phospho-D-erythronate hydro-lyase | 3-Phospho-D-erythronate ⇌ H2O + Phosphoenol-4-deoxy-3-tetrulosonate | cytosol | 4.2.1.11 | - | -
rxn02990: (S)-4-Amino-5-oxopentanoate:NADP+ 5-oxidoreductase | NADP + Phosphate + L-Glutamate1-semialdehyde ⇌ NADPH + L-Glutamyl 1-phosphate | cytosol | 1.2.1.41 | - | -
rxn03008: Androstan-3alpha,17beta-diol:NAD+ oxidoreductase | NADH + H+ + Androstanolone → NAD + Androstan-3alpha,17beta-diol | cytosol | 1.1.1.53 | - | -
rxn03094: Glycodeoxycholate amidohydrolase | H2O + Glycodeoxycholate ⇌ Glycine + Deoxycholate | cytosol | 3.5.1.24 | - | -
rxn03095: Taurodeoxycholate amidohydrolase | H2O + Taurodeoxycholate ⇌ Taurine + Deoxycholate | cytosol | 3.5.1.24 | - | -
rxn03102: 1-(1-Alkenyl)-sn-glycero-3-phosphocholine acylhydrolase | H2O + 1-Alkenylglycerophosphocholine → H+ + Glycerophosphocholine + Alkenate | cytosol | 3.1.1.5 | - | -
rxn03264: ATP:L-methione S-adenosyltransferase | H2O + ATP + Selenomethionine ⇌ Phosphate + PPi + Se-Adenosylselenomethionine | cytosol | 2.5.1.6 | - | -
rxn03282 | NAD + 5beta-Cholestane-3alpha,7alpha,26-triol ⇌ NADH + H+ + 3alpha,7alpha-Dihydroxy-5beta-cholestan-26-al | cytosol | 1.1.1.1 | - | -
rxn03378: Se-Adenosylselenohomocysteine hydrolase | H2O + Se-Adenosylselenohomocysteine ⇌ Adenosine + Selenohomocysteine | cytosol | 3.3.1.1 | - | -
rxn03387: Bilirubin beta-diglucuronide glucuronosohydrolase | 2 H2O + 4 H+ + Bilirubin-bisglucuronoside → 2 Glucuronate + D-Urobilinogen | cytosol | 3.2.1.31 | - | -
rxn11641: Bilirubin beta-diglucuronide glucuronosohydrolase | 2 H2O + 6 H+ + Bilirubin-bisglucuronoside + Donor ⇌ 2 Glucuronate + D-Urobilinogen + Oxidized donor | cytosol | 1.-.-.-, 3.2.1.31 | - | -
rxn03409: Undecaprenyl-diphospho-N-acetylmuramoyl-(N-acetylglucosamine)- | ATP + NH3 + Undecaprenyl-diphospho-N-acetylmuramoyl--N-acetylglucosamine-L-ala-D-glu-meso-2-6-diaminopimeloyl-D-ala-D-ala → ADP + Phosphate + H+ + Undecaprenyl-diphospho-N-acetylmuramoyl-(N-acetylglucosamine)-L-alanyl-D-glutaminyl-meso-2,6-diaminopimeloyl-D-alanyl-D-alanine | cytosol | 6.3.1.2 | - | -
rxn03462: Gal-beta1->3GalNAc-beta1->4Gal-beta1->4Glc-beta1->1'Cer | H2O + GA1 → Galactose + GA2 | cytosol | 3.2.1.23 | - | -
rxn02495: beta-D-Galactosyl-1,4-beta-D-glucosylceramide | H2O + GA2 → N-Acetyl-D-chondrosamine + LacCer | cytosol | 3.2.1.52 | - | -